DNA replication - Acinetobacter wuhouensis
KEGG pathway awu03030
Organism: Acinetobacter wuhouensis (Prokaryotes > Bacteria > other Gammaproteobacteria > Acinetobacter)
Genes are placed on KEGG's reference pathway by orthology. The organism may not use every step.
Class: Genetic Information Processing > Replication and repair

A complex network of interacting proteins and enzymes is required for DNA replication. Generally, DNA replication follows a multistep enzymatic pathway. At the DNA replication fork, a DNA helicase (DnaB or MCM complex) precedes the DNA synthetic machinery and unwinds the duplex parental DNA in cooperation with the SSB or RPA. On the leading strand, replication occurs continuously in a 5 to 3 direction, whereas on the lagging strand, DNA replication occurs discontinuously by synthesis and joining of short Okazaki fragments. In prokaryotes, the leading strand replication apparatus consists of a DNA polymerase (pol III core), a sliding clamp (beta), and a clamp loader (gamma delta complex). The DNA primase (DnaG) is needed to form RNA primers. Normally, during replication of the lagging-strand DNA template, an RNA primer is removed either by an RNase H or by the 5 to 3 exonuclease activity of DNA pol I, and the DNA ligase joins the Okazaki fragments. In eukaryotes, three DNA polymerases (alpha, delta, and epsilon) have been identified. DNA primase forms a permanent complex with DNA polymerase alpha. PCNA and RFC function as a clamp and a clamp loader. FEN 1 and RNase H1 remove the RNA from the Okazaki fragments and DNA ligase I joins the DNA.

Genes:
BEN71_06445: DNA polymerase III subunit epsilon [K14159; EC 3.1.26.4, 2.7.7.7]
BEN71_12500: DNA polymerase III subunit alpha [K02337; EC 2.7.7.7]
BEN71_11865: DNA polymerase III subunit gamma/tau [K02343; EC 2.7.7.7]
BEN71_11555: DNA polymerase III subunit delta' [K02341; EC 2.7.7.7]
holA (BEN71_16160): DNA polymerase III subunit delta [K02340; EC 2.7.7.7]
BEN71_01940: DNA polymerase III subunit chi [K02339; EC 2.7.7.7]
BEN71_00690: DNA polymerase III subunit beta [K02338; EC 2.7.7.7]
BEN71_12295: replicative DNA helicase [K02314; EC 5.6.2.3]
BEN71_05300: DNA primase [K02316; EC 2.7.7.101]
ssb (BEN71_01555): single-stranded DNA-binding protein [K03111]
BEN71_08270: ribonuclease HII [K03470; EC 3.1.26.4]
BEN71_04130: DNA polymerase I [K02335; EC 2.7.7.7]
ligA (BEN71_15525): NAD-dependent DNA ligase LigA [K01972; EC 6.5.1.2]
